DTDP-L-rhamnose biosynthesis in Muricoccus nepalensis

Class: Carbohydrate biosynthesis. Proteins placed by automatic annotation (unreviewed entries).

Member: dTDP-4-dehydrorhamnose 3,5-epimerase (EC 5.1.3.13). Genes: rfbC (EAH89_30575, A0A502EB18), rfbC (EAH89_28940, A0A502ER60), rfbC (EAH89_20415, A0A502FK54)
  dTDP-4-dehydro-6-deoxy-alpha-D-glucose = dTDP-4-dehydro-beta-L-rhamnose [RHEA:16969]
Member: dTDP-4-dehydrorhamnose reductase (EC 1.1.1.133). Genes: rfbD (EAH89_30280, A0A502EIE6), rfbD (EAH89_27830, A0A502F236)
  dTDP-beta-L-rhamnose + NADP(+) = dTDP-4-dehydro-beta-L-rhamnose + NADPH + H(+) [RHEA:21796]
